Organism: Rattus norvegicus (translated from human by orthology)
Evidence: text mining, prediction, high-throughput screens or automatic expansion of pathway diagrams; not curated as such by hand

Text-mined or predicted regulation:
- Klf5 induces transcription of [this gene product] [ExTRI; PMID 24584857]
- Rara induces transcription of [this gene product] [ExTRI; PMID 22498738]
- Transcription factors without a cited paper, each regulates transcription of [this gene product]: A0A8I5ZMQ8, Egr1 [PAZAR, DoRothEA confidence D]; Spi1 [ARACNe-GTEx, PAZAR, DoRothEA confidence D]

Target: Hk3
Identifier: A0A0G2JST6